L-tyrosine biosynthesis in Homoserinimonas aerilata

Class: Amino-acid biosynthesis. Proteins placed by automatic annotation (unreviewed entries).

Sub-pathway: (4-hydroxyphenyl)pyruvate from prephenate (NAD(+) route)
Step 1 of 1: prephenate dehydrogenase (EC 1.3.1.12). Genes: FB562_1405 (A0A542YK73)
  prephenate + NAD(+) = 3-(4-hydroxyphenyl)pyruvate + CO2 + NADH [RHEA:13869]
